Ribosome - Nonlabens ponticola
KEGG pathway noj03010
Organism: Nonlabens ponticola (Prokaryotes > Bacteria > Bacteroidota > Nonlabens)
Projected from a reference pathway through KEGG orthologs, so not all of it need apply to this organism.
Only part of this genome's gene assignments is listed here.
Class: Genetic Information Processing > Translation

[Genes]
  rplK (EJ995_05205): large subunit ribosomal protein L11 [K02867]
  EJ995_12395: 50S ribosomal protein L18 [K02881]
  rplU (EJ995_03140): large subunit ribosomal protein L21 [K02888]
  EJ995_03145: 50S ribosomal protein L27 [K02899]
  rpmF (EJ995_02630): large subunit ribosomal protein L32 [K02911]
  rpmG (EJ995_06260): large subunit ribosomal protein L33 [K02913]
  EJ995_10035: 30S ribosomal protein S1 [K02945]
  EJ995_12355: 30S ribosomal protein S11 [K02948]
  EJ995_03905: 30S ribosomal protein S16 [K02959]
  EJ995_12430: 30S ribosomal protein S17 [K02961]
  rpsR (EJ995_09470): small subunit ribosomal protein S18 [K02963]
  EJ995_12455: 30S ribosomal protein S19 [K02965]
  rpsB (EJ995_04020): small subunit ribosomal protein S2 [K02967]
  EJ995_04025: 30S ribosomal protein S9 [K02996]
